Organism: Triticum dicoccoides
Source: MapMan bin assignment (PLAZA 5.0)

CDC48-NPL4-UFD1 chaperone complex (29):
LOC119272987, LOC119281109, LOC119284737, LOC119288223, LOC119291421, LOC119295084, LOC119305959, LOC119306411, LOC119315387, LOC119316252, LOC119355999, LOC119364789, LOC119365133, TRIDC1AG034570, TRIDC1BG038890, TRIDC1BG038900, TRIDC2AG006710, TRIDC2AG051510, TRIDC3AG019190, TRIDC3AG019310, TRIDC3BG010610, TRIDC3BG024470, TRIDC3BG024570, TRIDC3BG071610, TRIDC4AG004890,
TRIDC4BG046470, TRIDC5BG051530, TRIDC6BG023920, TRIDC6BG026100

Subgroup 2 (43):
- LOC119282468 (ubiquitin-conjugating enzyme E2 7-like)
- LOC119354763 (phospholipase A-2-activating protein-like)
- LOC119329041 (derlin-1-like)
- LOC119307504 (uncharacterized LOC119307504)
- LOC119312922 (derlin-2)
- TRIDC6BG020800
- LOC119363582 (peptide-N(4)-(N-acetyl-beta-glucosaminyl)asparagine amidase-like)
- LOC119303122 (uncharacterized LOC119303122)
- LOC119335740 (ERAD-associated E3 ubiquitin-protein ligase HRD1-like)
- LOC119303984 (ubiquitin domain-containing protein DSK2a-like)
- TRIDC1BG036210
- LOC119363858 (phospholipase A-2-activating protein-like)
- LOC119328289 (ubiquitin receptor RAD23d-like)
- LOC119287337 (derlin-2-like)
- LOC119330489 (OVARIAN TUMOR DOMAIN-containing deubiquitinating enzyme 1-like)
- LOC119329835 (protein OS-9 homolog)
- LOC119291875 (ubiquitin domain-containing protein DSK2a-like)
- LOC119309356 (probable ubiquitin receptor RAD23)
- LOC119323124 (protein DNA-DAMAGE INDUCIBLE 1-like)
- TRIDC1BG048350
- LOC119335779 (ubiquitin receptor RAD23d-like)
- LOC119311800 (uncharacterized LOC119311800)
- TRIDC7BG025610
- LOC119364675 (plant UBX domain-containing protein 1-like)
- TRIDC7AG066900
- LOC119301510 (probable ubiquitin receptor RAD23)
- TRIDC1AG030700
- LOC119316417 (protein DNA-DAMAGE INDUCIBLE 1-like)
- TRIDC4BG038740
- TRIDC7BG060270
- LOC119355520 (plant UBX domain-containing protein 1-like)
- TRIDC1BG011280
- TRIDC5AG008000
- LOC119322451 (ubiquitin receptor RAD23b-like)
- TRIDC3BG058110
- TRIDC2AG030560
- TRIDC3AG051470
- LOC119285168 (ERAD-associated E3 ubiquitin-protein ligase component HRD3)
- LOC119337057 (protein OS-9 homolog)
- LOC119301361 (uncharacterized LOC119301361)
- TRIDC3AG024980
- LOC119328600 (ERAD-associated E3 ubiquitin-protein ligase HRD1-like)
- LOC119316278 (ubiquitin receptor RAD23b-like)

Subgroup 3 (3):
- LOC119286240 (outer envelope protein 39, chloroplastic-like)
- LOC119362703 (E3 ubiquitin-protein ligase SP1-like)
- TRIDC2AG017220

Lipid (2):
- LOC119336285 (plant UBX domain-containing protein 10-like)
- LOC119271917 (plant UBX domain-containing protein 10-like)

Inner nuclear (4):
- LOC119355409 (plant UBX domain-containing protein 4-like)
- TRIDC7AG054300
- TRIDC7BG046940
- LOC119364532 (plant UBX domain-containing protein 4-like)

MapMan bin: Protein homeostasis > ubiquitin-proteasome system > membrane-associated protein degradation
Identifier: 19.2.4
Parent bin: Protein homeostasis > ubiquitin-proteasome system
Child terms with annotated genes: Protein homeostasis > ubiquitin-proteasome system > membrane-associated protein degradation > CDC48-NPL4-UFD1 chaperone complex (29); Protein homeostasis > ubiquitin-proteasome system > membrane-associated protein degradation > ER-associated protein degradation (ERAD) (43); Protein homeostasis > ubiquitin-proteasome system > membrane-associated protein degradation > chloroplast-associated protein degradation (CHLORAD) (3); Protein homeostasis > ubiquitin-proteasome system > membrane-associated protein degradation > lipid droplet-associated protein degradation (LDAD) (2); Protein homeostasis > ubiquitin-proteasome system > membrane-associated protein degradation > inner nuclear membrane-associated protein degradation (INMAD) (4)
